L-valine degradation in Phyllobacterium phragmitis

Class: Amino-acid degradation. Proteins placed by automatic annotation (unreviewed entries).

Member: 3-hydroxyisobutyrate dehydrogenase (EC 1.1.1.31). Genes: mmsB (C5748_02385, A0A2S9IX38)
  3-hydroxy-2-methylpropanoate + NAD(+) = 2-methyl-3-oxopropanoate + NADH + H(+) [RHEA:17681]
